Histidine metabolism - Fulvivirga ligni
KEGG pathway flw00340
Organism: Fulvivirga ligni (Prokaryotes > Bacteria > Bacteroidota > Fulvivirga)
The steps and any description are KEGG's general ones. This genome's genes are matched to them by orthology.
Class: Metabolism > Amino acid metabolism

Histidine biosynthesis, PRPP => histidine (module M00026, complete in this genome):
Step 1: 5-Phospho-alpha-D-ribose 1-diphosphate <=> 1-(5-Phospho-D-ribosyl)-ATP. 1-(5-Phospho-D-ribosyl)-ATP + Diphosphate <=> ATP + 5-Phospho-alpha-D-ribose 1-diphosphate (R01071, EC 2.4.2.17). Catalysed by ATP phosphoribosyltransferase: hisG (LVD16_21570).
Step 2: 1-(5-Phospho-D-ribosyl)-ATP => Phosphoribosyl-AMP. 1-(5-Phospho-D-ribosyl)-ATP + H2O <=> Phosphoribosyl-AMP + Diphosphate (R04035, EC 3.6.1.31). Catalysed by phosphoribosyl-AMP cyclohydrolase / phosphoribosyl-ATP pyrophosphohydrolase: hisIE (LVD16_21605).
Step 3: Phosphoribosyl-AMP => 5-(5-Phospho-D-ribosylaminoformimino)-1-(5-phosphoribosyl)-imidazole-4-carboxamide. Phosphoribosyl-AMP + H2O <=> 5-(5-Phospho-D-ribosylaminoformimino)-1-(5-phosphoribosyl)-imidazole-4-carboxamide (R04037, EC 3.5.4.19). Catalysed by phosphoribosyl-AMP cyclohydrolase / phosphoribosyl-ATP pyrophosphohydrolase: hisIE.
Step 4: 5-(5-Phospho-D-ribosylaminoformimino)-1-(5-phosphoribosyl)-imidazole-4-carboxamide <=> N-(5'-Phospho-D-1'-ribulosylformimino)-5-amino-1-(5''-phospho-D-ribosyl)-4-imidazolecarboxamide (R04640, EC 5.3.1.16). Catalysed by phosphoribosylformimino-5-aminoimidazole carboxamide ribotide isomerase: LVD16_05020, hisA (LVD16_21595).
Step 5: N-(5'-Phospho-D-1'-ribulosylformimino)-5-amino-1-(5''-phospho-D-ribosyl)-4-imidazolecarboxamide => D-erythro-1-(Imidazol-4-yl)glycerol 3-phosphate. N-(5'-Phospho-D-1'-ribulosylformimino)-5-amino-1-(5''-phospho-D-ribosyl)-4-imidazolecarboxamide + L-Glutamine <=> D-erythro-1-(Imidazol-4-yl)glycerol 3-phosphate + 1-(5'-Phosphoribosyl)-5-amino-4-imidazolecarboxamide + L-Glutamate (R04558, EC 4.3.2.10). Catalysed by imidazole glycerol-phosphate synthase subunit HisF: hisF (LVD16_21600); imidazole glycerol-phosphate synthase subunit HisH: hisH (LVD16_21590).
Step 6: D-erythro-1-(Imidazol-4-yl)glycerol 3-phosphate => 3-(Imidazol-4-yl)-2-oxopropyl phosphate. D-erythro-1-(Imidazol-4-yl)glycerol 3-phosphate <=> 3-(Imidazol-4-yl)-2-oxopropyl phosphate + H2O (R03457, EC 4.2.1.19). Catalysed by imidazoleglycerol-phosphate dehydratase / histidinol-phosphatase: hisB (LVD16_21585).
Step 7: 3-(Imidazol-4-yl)-2-oxopropyl phosphate <=> L-Histidinol phosphate. L-Histidinol phosphate + 2-Oxoglutarate <=> 3-(Imidazol-4-yl)-2-oxopropyl phosphate + L-Glutamate (R03243, EC 2.6.1.9). Catalysed by histidinol-phosphate aminotransferase: LVD16_06470, hisC (LVD16_21580).
Step 8: L-Histidinol phosphate => L-Histidinol. L-Histidinol phosphate + H2O <=> L-Histidinol + Orthophosphate (R03013, EC 3.1.3.15). Catalysed by imidazoleglycerol-phosphate dehydratase / histidinol-phosphatase: hisB.
Step 9: L-Histidinol => L-Histidinal. L-Histidinol + NAD+ <=> L-Histidinal + NADH + H+ (R03012, EC 1.1.1.23). Catalysed by histidinol dehydrogenase: hisD (LVD16_21575).
Step 10: L-Histidinal => L-Histidine. L-Histidinal + H2O + NAD+ <=> L-Histidine + NADH + H+ (R01163, EC 1.1.1.23). Catalysed by histidinol dehydrogenase: hisD.

Histidine degradation, histidine => N-formiminoglutamate => glutamate (module M00045, complete in this genome):
Step 1: L-Histidine => Urocanate. L-Histidine <=> Urocanate + Ammonia (R01168, EC 4.3.1.3). Catalysed by histidine ammonia-lyase: LVD16_06880, hutH (LVD16_11405).
Step 2: Urocanate => 4-Imidazolone-5-propanoate. 4-Imidazolone-5-propanoate <=> Urocanate + H2O (R02914, EC 4.2.1.49). Catalysed by urocanate hydratase: LVD16_16960.
Step 3: 4-Imidazolone-5-propanoate => N-Formimino-L-glutamate. 4-Imidazolone-5-propanoate + H2O <=> N-Formimino-L-glutamate (R02288, EC 3.5.2.7). Catalysed by imidazolonepropionase: hutI (LVD16_11190).
Step 4: N-Formimino-L-glutamate => N-Formyl-L-glutamate. N-Formimino-L-glutamate + H2O <=> N-Formyl-L-glutamate + Ammonia (R02286, EC 3.5.3.13). Catalysed by formimidoylglutamate deiminase: hutF (LVD16_02845).
Step 5: N-Formyl-L-glutamate => L-Glutamate. N-Formyl-L-glutamate + H2O <=> Formate + L-Glutamate (R00525, EC 3.5.1.68). Catalysed by N-formylglutamate deformylase: LVD16_02850.

Further reactions:
* L-Histidine => Hercynine. L-Histidine + 3 S-Adenosyl-L-methionine + H+ <=> Hercynine + 3 S-Adenosyl-L-homocysteine (R01169, EC 2.1.1.44). Catalysed by L-histidine Nalpha-methyltransferase: egtD (LVD16_25225).

Modules complete in this genome:
* Histidine biosynthesis, PRPP => histidine (M00026)
* Histidine degradation, histidine => N-formiminoglutamate => glutamate (M00045)
